# Protein homeostasis > proteolysis > metallopeptidase activities > aminopeptidase activities > M18-class aspartyl aminopeptidase (DAP)

Organism: Panicum hallii
Source: MapMan bin assignment (PLAZA 5.0)

Genes assigned to this bin (2):
- Pahal.3G064600
- Pahal.5G006700

Identifier: 19.4.5.6.4
Parent bin: Protein homeostasis > proteolysis > metallopeptidase activities > aminopeptidase activities
